Organism: Gordonia spumicola. Proteins placed by automatic annotation (unreviewed entries).

Sub-pathway: N(2)-acetyl-L-ornithine from L-glutamate
Step 1 of 4: amino-acid N-acetyltransferase (EC 2.3.1.1); glutamate N-acetyltransferase (EC 2.3.1.35). Genes: argJ (nbrc107696_36390, A0A7I9VDL6)
  L-glutamate + acetyl-CoA = N-acetyl-L-glutamate + CoA + H(+) [RHEA:24292]
  N(2)-acetyl-L-ornithine + L-glutamate = N-acetyl-L-glutamate + L-ornithine [RHEA:15349]
Step 2 of 4: acetylglutamate kinase (EC 2.7.2.8). Genes: argB (nbrc107696_36380, A0A7I9VDA8)
  N-acetyl-L-glutamate + ATP = N-acetyl-L-glutamyl 5-phosphate + ADP [RHEA:14629]
Step 3 of 4: N-acetyl-gamma-glutamyl-phosphate reductase (EC 1.2.1.38). Genes: argC (nbrc107696_36400, A0A7I9VD19)
  N-acetyl-L-glutamate 5-semialdehyde + phosphate + NADP(+) = N-acetyl-L-glutamyl 5-phosphate + NADPH + H(+) [RHEA:21588]
Step 4 of 4: acetylornithine transaminase (EC 2.6.1.11). Genes: argD (nbrc107696_36370, A0A7I9VDF6)
  N(2)-acetyl-L-ornithine + 2-oxoglutarate = N-acetyl-L-glutamate 5-semialdehyde + L-glutamate [RHEA:18049]

Sub-pathway: carbamoyl phosphate from bicarbonate
Step 1 of 1: carbamoyl-phosphate synthase (glutamine-hydrolyzing) (EC 6.3.5.5). Genes: carA (nbrc107696_31590, A0A7I9VC89)
  hydrogencarbonate + L-glutamine + 2 ATP + H2O = carbamoyl phosphate + L-glutamate + 2 ADP + phosphate + 2 H(+) [RHEA:18633]
  L-glutamine + H2O = L-glutamate + NH4(+) [RHEA:15889]
Step 1 of 1: carbamoyl-phosphate synthase (glutamine-hydrolyzing) (EC 6.3.5.5); carbamoyl-phosphate synthase (ammonia) (EC 6.3.4.16). Genes: carB (nbrc107696_31620, A0A7I9VBG9)
  hydrogencarbonate + L-glutamine + 2 ATP + H2O = carbamoyl phosphate + L-glutamate + 2 ADP + phosphate + 2 H(+) [RHEA:18633]
  hydrogencarbonate + NH4(+) + 2 ATP = carbamoyl phosphate + 2 ADP + phosphate + 2 H(+) [RHEA:18029]

Sub-pathway: L-arginine from L-ornithine and carbamoyl phosphate
Step 2 of 3: argininosuccinate synthase (EC 6.3.4.5). Genes: argG (nbrc107696_11400, A0A7I9V651)
  L-citrulline + L-aspartate + ATP = 2-(N(omega)-L-arginino)succinate + AMP + diphosphate + H(+) [RHEA:10932]
Step 3 of 3: argininosuccinate lyase (EC 4.3.2.1). Genes: argH (nbrc107696_36340, A0A7I9VCU5)
  2-(N(omega)-L-arginino)succinate = fumarate + L-arginine [RHEA:24020]

Not placed at a step:
Other members. Genes: argR (nbrc107696_36350, A0A7I9VCV2)

Pathway: L-arginine biosynthesis (amino-acid biosynthesis) in Gordonia spumicola.
